D-Amino acid metabolism - Alkaliphilus metalliredigens
KEGG pathway amt00470
Organism: Alkaliphilus metalliredigens (Prokaryotes > Bacteria > Clostridia > Alkaliphilus)
Derived from the reference map by orthology, which does not show that the pathway is active here.
Class: Metabolism > Metabolism of other amino acids

Staphylopine biosynthesis, L-histidine => staphylopine (module M00949, partly present):
Step 1: L-Histidine <=> D-Histidine (R12313, EC 5.1.1.24). Catalysed by histidine racemase: Amet_2050.
Step 2: D-Histidine => (2S)-2-Amino-4-{[(1R)-1-carboxy-2-(1H-imidazol-4-yl)ethyl]amino}butanoate. S-Adenosyl-L-methionine + D-Histidine <=> (2S)-2-Amino-4-{[(1R)-1-carboxy-2-(1H-imidazol-4-yl)ethyl]amino}butanoate + 5'-Methylthioadenosine (R12341, EC 2.5.1.152). Catalysed by histidine 2-aminobutanoyltransferase: Amet_2051.
Step 3: (2S)-2-Amino-4-{[(1R)-1-carboxy-2-(1H-imidazol-4-yl)ethyl]amino}butanoate => Staphylopine. Reaction R12237. No gene is listed for this step.

Further reactions:
- D-Ornithine <=> (2R,4S)-2,4-Diaminopentanoate (R02461, EC 5.4.3.5). Catalysed by D-ornithine 4,5-aminomutase subunit beta: Amet_2371; D-ornithine 4,5-aminomutase subunit alpha: Amet_2370.
- (2R,4S)-2,4-Diaminopentanoate <=> 2-Amino-4-oxopentanoic acid. (2R,4S)-2,4-Diaminopentanoate + H2O + NAD+ <=> 2-Amino-4-oxopentanoic acid + Ammonia + NADH + H+ (R04200, EC 1.4.1.12, 1.4.1.26). Catalysed by 2,4-diaminopentanoate dehydrogenase: Amet_2367.
- (2R,4S)-2,4-Diaminopentanoate <=> 2-Amino-4-oxopentanoic acid. (2R,4S)-2,4-Diaminopentanoate + NADP+ + H2O <=> 2-Amino-4-oxopentanoic acid + NADPH + Ammonia + H+ (R04201, EC 1.4.1.12). Catalysed by 2,4-diaminopentanoate dehydrogenase: Amet_2367.
- L-Alanine <=> D-Alanine (R00401, EC 5.1.1.1). Catalysed by alanine racemase: Amet_4145.
- D-Alanine => D-Alanyl-D-alanine. ATP + 2 D-Alanine <=> ADP + Orthophosphate + D-Alanyl-D-alanine (R01150, EC 6.3.2.4). Catalysed by D-alanine-D-alanine ligase: Amet_2954, Amet_3710, Amet_3744, Amet_4591.
- L-Aspartate <=> D-Aspartate (R00491, EC 5.1.1.13). Catalysed by aspartate racemase: Amet_4258.
- D-Glutamine => D-Glutamate. D-Glutamine + H2O <=> D-Glutamate + Ammonia (R01579, EC 3.5.1.2). Catalysed by glutaminase: Amet_3642; phosphoribosylformylglycinamidine synthase subunit PurQ / glutaminase: Amet_0920.
- D-Glutamate => UDP-N-acetylmuramoyl-L-alanyl-D-glutamate. ATP + UDP-N-acetylmuramoyl-L-alanine + D-Glutamate <=> ADP + Orthophosphate + UDP-N-acetylmuramoyl-L-alanyl-D-glutamate (R02783, EC 6.3.2.9). Catalysed by UDP-N-acetylmuramoylalanine--D-glutamate ligase: Amet_2881.
- N-Acetyl-D-glutamate <=> N-Acetyl-L-glutamate (R13097, EC 5.1.1.25). Catalysed by L-Ala-D/L-Glu epimerase / N-acetyl-D-glutamate racemase: Amet_0475.
- L-Glutamate <=> D-Glutamate (R00260, EC 5.1.1.3). Catalysed by glutamate racemase: Amet_1376.
- L-Ornithine <=> D-Ornithine (R00672, EC 5.1.1.12). Catalysed by ornithine racemase: Amet_2373.
- D-Cysteine => Pyruvate. D-Cysteine + H2O <=> Hydrogen sulfide + Ammonia + Pyruvate (R01874, EC 4.4.1.15). Catalysed by D-cysteine desulfhydrase: Amet_0592.
- L-Proline <=> D-Proline (R01255, EC 5.1.1.4). Catalysed by proline racemase: Amet_0671.
- D-Proline => 5-Aminopentanoate. 5-Aminopentanoate <=> D-Proline (R02825, EC 1.21.4.1, 1.4.1.12). Catalysed by D-proline reductase (dithiol) PrdA: Amet_0665; D-proline reductase (dithiol) PrdB: Amet_0667; 2,4-diaminopentanoate dehydrogenase: Amet_2367.
- LL-2,6-Diaminoheptanedioate <=> meso-2,6-Diaminoheptanedioate (R02735, EC 5.1.1.7). Catalysed by diaminopimelate epimerase: Amet_2793.
- meso-2,6-Diaminoheptanedioate => L-Lysine. meso-2,6-Diaminoheptanedioate <=> L-Lysine + CO2 (R00451, EC 4.1.1.20). Catalysed by diaminopimelate decarboxylase: Amet_1648, Amet_4337.
- D-Lysine <=> (2R,5S)-2,5-Diaminohexanoate (R02852, EC 5.4.3.3). Catalysed by beta-lysine 5,6-aminomutase alpha subunit: Amet_4549; beta-lysine 5,6-aminomutase beta subunit: Amet_4548.
- (2R,5S)-2,5-Diaminohexanoate => 2-Amino-5-oxohexanoate. (2R,5S)-2,5-Diaminohexanoate + H2O + NAD+ <=> 2-Amino-5-oxohexanoate + Ammonia + NADH + H+ (R04687, EC 1.4.1.12). Catalysed by 2,4-diaminopentanoate dehydrogenase: Amet_2367.
- (2R,5S)-2,5-Diaminohexanoate => 2-Amino-5-oxohexanoate. (2R,5S)-2,5-Diaminohexanoate + H2O + NADP+ <=> 2-Amino-5-oxohexanoate + Ammonia + NADPH + H+ (R04688, EC 1.4.1.12). Catalysed by 2,4-diaminopentanoate dehydrogenase: Amet_2367.
